Fructose and mannose metabolism - Nocardioides lacus
KEGG pathway nlb00051
Organism: Nocardioides lacus (Prokaryotes > Bacteria > Actinomycetota > Nocardioides)
Projected from a reference pathway through KEGG orthologs, so not all of it need apply to this organism.
Only part of this genome's gene assignments is listed here.
Class: Metabolism > Carbohydrate metabolism

## Reactions
D-Mannose 6-phosphate <=> D-Mannose 1-phosphate (R01818, EC 5.4.2.8). Catalysed by phosphomannomutase: P5P86_16255, P5P86_17290.
D-Fructose 1,6-bisphosphate => D-Fructose 6-phosphate. D-Fructose 1,6-bisphosphate + H2O <=> D-Fructose 6-phosphate + Orthophosphate (R00762, EC 3.1.3.11). Catalysed by fructose-1,6-bisphosphatase II: glpX (P5P86_06145).
D-Fructose 1,6-bisphosphate <=> D-Glyceraldehyde 3-phosphate. D-Fructose 1,6-bisphosphate <=> Glycerone phosphate + D-Glyceraldehyde 3-phosphate (R01068, EC 4.1.2.13). Catalysed by fructose-bisphosphate aldolase, class II: fbaA (P5P86_00180).
D-Glyceraldehyde 3-phosphate <=> Glycerone phosphate (R01015, EC 5.3.1.1). Catalysed by triosephosphate isomerase (TIM): tpiA (P5P86_13085).
D-Fructose 1-phosphate <=> Glycerone phosphate + D-Glyceraldehyde (R02568, EC 4.1.2.13). Catalysed by fructose-bisphosphate aldolase, class II: fbaA.
L-Rhamnose <=> L-Rhamnulose (R02437, EC 5.3.1.14). Catalysed by L-rhamnose isomerase / sugar isomerase: rhaI (P5P86_18130).
L-Rhamnulose => L-Rhamnulose 1-phosphate. ATP + L-Rhamnulose <=> ADP + L-Rhamnulose 1-phosphate (R03014, EC 2.7.1.5). Catalysed by rhamnulokinase: P5P86_18120.
alpha-D-Glucose <=> D-Fructose (R00878, EC 5.3.1.5). Catalysed by xylose isomerase: xylA (P5P86_00940).
D-Sorbitol => alpha-D-Glucose. D-Sorbitol + Oxygen <=> alpha-D-Glucose + Hydrogen peroxide (R11620, EC 1.1.3.41). Catalysed by alditol oxidase: P5P86_01565.
D-Allose 6-phosphate <=> D-Allulose 6-phosphate (R09030, EC 5.3.1.6). Catalysed by ribose 5-phosphate isomerase B: P5P86_06915.
